Organism: Methanomethylovorans hollandica DSM 15978. Proteins placed by automatic annotation (unreviewed entries).

Member: methanogen homoaconitase (EC 4.2.1.114). Genes: hacB (Metho_0481, L0KXE6)
  (2R)-homocitrate = (2R,3S)-homoisocitrate [RHEA:32303]

Pathway: 2-oxosuberate biosynthesis (organic acid metabolism) in Methanomethylovorans hollandica DSM 15978.
